Aromatic amino acid biosynthesis in Ruficoccus ZRK36

Genome GCF_019603315.1 (Verrucomicrobiota); 19 of 23 orthologous groups present.

- AroGA, 3-deoxy-D-arabino-heptulosonate 7-phosphate (DAHP) synthase (COG2876; EC 2.5.1.54): K0V07_RS14715 (WP_220622147.1, 351 aa)
- AroG1, 3-deoxy-D-arabino-heptulosonate 7-phosphate (DAHP) synthase (COG0722; EC 2.5.1.54): K0V07_RS16175 (WP_220622431.1, 354 aa)
- AroB, 3-dehydroquinate synthetase (COG0337; EC 4.2.3.4): K0V07_RS02890 (WP_220623033.1, 373 aa)
- AroD, 3-dehydroquinate dehydratase (COG0710; EC 4.2.1.10): K0V07_RS15290 (WP_220622257.1, 260 aa)
- AroQ, 3-dehydroquinate dehydratase (COG0757; EC 4.2.1.10): K0V07_RS05610 (WP_220623557.1, 145 aa)
- AroE, Shikimate 5-dehydrogenase (COG0169; EC 1.1.1.25): K0V07_RS00255 (WP_220622529.1, 316 aa)
- AroK, Shikimate kinase (COG0703; EC 2.7.1.71): K0V07_RS05040 (WP_220623448.1, 179 aa)
- AroA, 5-enolpyruvylshikimate-3-phosphate synthase (COG0128; EC 2.5.1.19): K0V07_RS06205 (WP_220623672.1, 445 aa)
- AroC, Chorismate synthase (COG0082; EC 4.2.3.5): K0V07_RS12880 (WP_220621798.1, 374 aa)
- PheA, Chorismate mutase (COG1605; EC 5.4.99.5): K0V07_RS12520 (WP_220621729.1, 355 aa)
- PheA2, Prephenate dehydratase (COG0077; EC 4.2.1.51): K0V07_RS12520 (WP_220621729.1, 355 aa)
- TyrA, Prephenate dehydrogenase (COG0287; EC 1.3.1.12): K0V07_RS06210 (WP_220623673.1, 283 aa)
- TrpE, Anthranilate/para-aminobenzoate synthases component I (COG0147): K0V07_RS03390 (WP_220623130.1, 503 aa), K0V07_RS05695 (WP_220623574.1, 484 aa)
- PabA, Anthranilate/para-aminobenzoate synthase component II (glutamine amidotransferase) (COG0512): K0V07_RS15150 (WP_220622231.1, 187 aa)
- TrpD, Anthranilate phosphoribosyltransferase glycosyltransferase domain (COG0547; EC 2.4.2.18): K0V07_RS00360 (WP_220622549.1, 349 aa)
- TrpF, Phosphoribosylanthranilate isomerase (COG0135; EC 5.3.1.24): K0V07_RS15020 (WP_220622206.1, 213 aa)
- TrpC, Indole-3-glycerol phosphate synthase (COG0134; EC 4.1.1.48): K0V07_RS01225 (WP_220622713.1, 265 aa)
- TrpA, Tryptophan synthase alpha chain (COG0159; EC 4.2.1.20): K0V07_RS05840 (WP_255568163.1, 265 aa)
- TrpB, Tryptophan synthase beta chain (COG0133; EC 4.2.1.20): K0V07_RS02495 (WP_220622955.1, 409 aa), K0V07_RS04605 (WP_220623364.1, 400 aa)
Not found in this genome: AroG2 (COG3200), AroK2 (COG1685), AroH (COG4401), TrpB2 (COG1350)
